MapMan bin: Photosynthesis > photophosphorylation > photosystem II > repair and reassembly cycle > assembly factor (CYP38)
Species: Chenopodium quinoa
Database: MapMan bin assignment (MapMan store resource 546)
Identifier: 1.1.1.4.8
Parent bin: Photosynthesis > photophosphorylation > photosystem II > repair and reassembly cycle

Genes assigned to this bin (2):
- aur62035505-ra
- aur62043215-ra
